Protein modification > lipidation > glycophosphatidylinositol (GPI) anchor addition > GPI transamidase complex
Zea mays, MapMan bin assignment (PLAZA 5.0)

Identifier: 18.3.4.2
Parent bin: Protein modification > lipidation > glycophosphatidylinositol (GPI) anchor addition
Child terms with annotated genes: Protein modification > lipidation > glycophosphatidylinositol (GPI) anchor addition > GPI transamidase complex > component PIG-K (1); Protein modification > lipidation > glycophosphatidylinositol (GPI) anchor addition > GPI transamidase complex > component PIG-S (1); Protein modification > lipidation > glycophosphatidylinositol (GPI) anchor addition > GPI transamidase complex > component PIG-T (2); Protein modification > lipidation > glycophosphatidylinositol (GPI) anchor addition > GPI transamidase complex > component PIG-U (1); Protein modification > lipidation > glycophosphatidylinositol (GPI) anchor addition > GPI transamidase complex > component GAA1 (1)

Protein modification > lipidation > glycophosphatidylinositol (GPI) anchor addition > GPI transamidase complex > component PIG-K (1):
LOC100273218

Protein modification > lipidation > glycophosphatidylinositol (GPI) anchor addition > GPI transamidase complex > component PIG-S (1):
- LOC100383527 (GPI transamidase component PIG-S-related)

Protein modification > lipidation > glycophosphatidylinositol (GPI) anchor addition > GPI transamidase complex > component PIG-T (2):
- LOC103629437 (GPI transamidase component PIG-T)
- Zm00001eb184180

Protein modification > lipidation > glycophosphatidylinositol (GPI) anchor addition > GPI transamidase complex > component PIG-U (1):
LOC100282184

Protein modification > lipidation > glycophosphatidylinositol (GPI) anchor addition > GPI transamidase complex > component GAA1 (1):
- LOC100275097 (uncharacterized LOC100275097)
